# Pantothenate and CoA biosynthesis - Anas acuta (northern pintail)
KEGG pathway aacu00770
Organism: Anas acuta (northern pintail) (Eukaryotes > Animals > Birds > Anseriformes)
Projected from a reference pathway through KEGG orthologs, so not all of it need apply to this organism.
Only part of this genome's gene assignments is listed here.
Class: Metabolism > Metabolism of cofactors and vitamins

## Coenzyme A biosynthesis, pantothenate => CoA (module M00120, complete in this genome)
Step 1: Pantothenate => D-4'-Phosphopantothenate. ATP + Pantothenate <=> ADP + D-4'-Phosphopantothenate (R03018, EC 2.7.1.33). Catalysed by type II pantothenate kinase: PANK2 (137855432), PANK1 (137859200), PANK3 (137864555).
Step 2: D-4'-Phosphopantothenate => (R)-4'-Phosphopantothenoyl-L-cysteine. ATP + D-4'-Phosphopantothenate + L-Cysteine <=> AMP + Diphosphate + (R)-4'-Phosphopantothenoyl-L-cysteine (R04230, EC 6.3.2.51). Catalysed by phosphopantothenate---cysteine ligase (ATP): PPCS (137843250).
Step 3: (R)-4'-Phosphopantothenoyl-L-cysteine => Pantetheine 4'-phosphate. (R)-4'-Phosphopantothenoyl-L-cysteine <=> Pantetheine 4'-phosphate + CO2 (R03269, EC 4.1.1.36). Catalysed by phosphopantothenoylcysteine decarboxylase: PPCDC (137862830).
Step 4: Pantetheine 4'-phosphate <=> Dephospho-CoA. ATP + Pantetheine 4'-phosphate <=> Diphosphate + Dephospho-CoA (R03035, EC 2.7.7.3). Catalysed by phosphopantetheine adenylyltransferase / dephospho-CoA kinase: COASY (137844544).
Step 5: Dephospho-CoA => CoA. ATP + Dephospho-CoA <=> ADP + CoA (R00130, EC 2.7.1.24). Catalysed by phosphopantetheine adenylyltransferase / dephospho-CoA kinase: COASY.

## Further reactions
- L-Valine <=> 3-Methyl-2-oxobutanoic acid. L-Valine + 2-Oxoglutarate <=> 3-Methyl-2-oxobutanoic acid + L-Glutamate (R01214, EC 2.6.1.42). Catalysed by branched-chain amino acid aminotransferase: BCAT1 (137841711).
- Pantetheine 4'-phosphate <=> Dephospho-CoA. Dephospho-CoA + H2O <=> Pantetheine 4'-phosphate + AMP (R03036, EC 3.6.1.9). Catalysed by ectonucleotide pyrophosphatase/phosphodiesterase family member 1/3: ENPP1 (137854245), ENPP3 (137854249).
- CoA + Apo-[acyl-carrier protein] => Acyl-carrier protein + Adenosine 3',5'-bisphosphate. CoA + Apo-[acyl-carrier protein] <=> Adenosine 3',5'-bisphosphate + Acyl-carrier protein (R01625, EC 2.7.8.-). Catalysed by 4'-phosphopantetheinyl transferase: AASDHPPT (137850185).
- 5,6-Dihydrouracil <=> Uracil. 5,6-Dihydrouracil + NADP+ <=> Uracil + NADPH + H+ (R00978, EC 1.3.1.2). Catalysed by dihydropyrimidine dehydrogenase (NADP+): DPYD (137860172).
- 3-Ureidopropionate => beta-Alanine. 3-Ureidopropionate + H2O <=> beta-Alanine + CO2 + Ammonia (R00905, EC 3.5.1.6). Catalysed by beta-ureidopropionase: UPB1 (137865832).
- Pantetheine => Pantetheine 4'-phosphate. ATP + Pantetheine <=> ADP + Pantetheine 4'-phosphate (R02971, EC 2.7.1.33). Catalysed by type II pantothenate kinase: PANK2, PANK1, PANK3.
- N-((R)-Pantothenoyl)-L-cysteine => (R)-4'-Phosphopantothenoyl-L-cysteine. ATP + N-((R)-Pantothenoyl)-L-cysteine <=> ADP + (R)-4'-Phosphopantothenoyl-L-cysteine (R04391, EC 2.7.1.33). Catalysed by type II pantothenate kinase: PANK2, PANK1, PANK3.

## Modules complete in this genome
- Pyrimidine degradation, uracil => beta-alanine, thymine => 3-aminoisobutanoate (M00046)
- Coenzyme A biosynthesis, pantothenate => CoA (M00120)
